AMP biosynthesis via de novo pathway in Sphaerotilus mobilis

Class: Purine metabolism. Proteins placed by automatic annotation (unreviewed entries).

Sub-pathway: AMP from IMP
Step 1 of 2: adenylosuccinate synthase (EC 6.3.4.4). Genes: purA (EV685_0942, A0A4Q7LU81)
  IMP + L-aspartate + GTP = N(6)-(1,2-dicarboxyethyl)-AMP + GDP + phosphate + 2 H(+) [RHEA:15753]
Step 2 of 2: adenylosuccinate lyase (EC 4.3.2.2). Genes: EV685_3027 (A0A4Q7LIY9)
  N(6)-(1,2-dicarboxyethyl)-AMP = fumarate + AMP [RHEA:16853]
  (2S)-2-[5-amino-1-(5-phospho-beta-D-ribosyl)imidazole-4-carboxamido]succinate = 5-amino-1-(5-phospho-beta-D-ribosyl)imidazole-4-carboxamide + fumarate [RHEA:23920]
